Organism: Mycolicibacterium frederiksbergense. Proteins placed by automatic annotation (unreviewed entries).

Sub-pathway: L-histidine from 5-phospho-alpha-D-ribose 1-diphosphate
Step 1 of 9: ATP phosphoribosyltransferase (EC 2.4.2.17). Genes: hisG (EXE63_29820, A0A6H0SB78)
  1-(5-phospho-beta-D-ribosyl)-ATP + diphosphate = 5-phospho-alpha-D-ribose 1-diphosphate + ATP [RHEA:18473]
Step 2 of 9: phosphoribosyl-ATP diphosphatase (EC 3.6.1.31). Genes: hisE (EXE63_29825, A0A6H0SDU4)
  1-(5-phospho-beta-D-ribosyl)-ATP + H2O = 1-(5-phospho-beta-D-ribosyl)-5'-AMP + diphosphate + H(+) [RHEA:22828]
Step 3 of 9: phosphoribosyl-AMP cyclohydrolase (EC 3.5.4.19); phosphoribosyl-ATP diphosphatase (EC 3.6.1.31). Genes: hisI (EXE63_30040, A0A6H0SF47)
  1-(5-phospho-beta-D-ribosyl)-5'-AMP + H2O = 1-(5-phospho-beta-D-ribosyl)-5-[(5-phospho-beta-D-ribosylamino)methylideneamino]imidazole-4-carboxamide [RHEA:20049]
  1-(5-phospho-beta-D-ribosyl)-ATP + H2O = 1-(5-phospho-beta-D-ribosyl)-5'-AMP + diphosphate + H(+) [RHEA:22828]
Step 4 of 9: 1-(5-phosphoribosyl)-5-[(5-phosphoribosylamino)methylideneamino]imidazole-4-carboxamide isomerase (EC 5.3.1.16); phosphoribosylanthranilate isomerase (EC 5.3.1.24). Genes: priA (EXE63_30055, A0A6H0SBV8)
  1-(5-phospho-beta-D-ribosyl)-5-[(5-phospho-beta-D-ribosylamino)methylideneamino]imidazole-4-carboxamide = 5-[(5-phospho-1-deoxy-D-ribulos-1-ylimino)methylamino]-1-(5-phospho-beta-D-ribosyl)imidazole-4-carboxamide [RHEA:15469]
  N-(5-phospho-beta-D-ribosyl)anthranilate = 1-(2-carboxyphenylamino)-1-deoxy-D-ribulose 5-phosphate [RHEA:21540]
Step 5 of 9: imidazole glycerol-phosphate synthase (EC 4.3.2.10). Genes: hisF (EXE63_30045, A0A6H0SBB4)
  5-[(5-phospho-1-deoxy-D-ribulos-1-ylimino)methylamino]-1-(5-phospho-beta-D-ribosyl)imidazole-4-carboxamide + L-glutamine = D-erythro-1-(imidazol-4-yl)glycerol 3-phosphate + 5-amino-1-(5-phospho-beta-D-ribosyl)imidazole-4-carboxamide + L-glutamate + H(+) [RHEA:24793]
Step 5 of 9: imidazole glycerol-phosphate synthase (EC 4.3.2.10); glutaminase (EC 3.5.1.2). Genes: hisH (EXE63_30060, A0A6H0SDK5)
  5-[(5-phospho-1-deoxy-D-ribulos-1-ylimino)methylamino]-1-(5-phospho-beta-D-ribosyl)imidazole-4-carboxamide + L-glutamine = D-erythro-1-(imidazol-4-yl)glycerol 3-phosphate + 5-amino-1-(5-phospho-beta-D-ribosyl)imidazole-4-carboxamide + L-glutamate + H(+) [RHEA:24793]
  L-glutamine + H2O = L-glutamate + NH4(+) [RHEA:15889]
Step 6 of 9: imidazoleglycerol-phosphate dehydratase (EC 4.2.1.19). Genes: hisB (EXE63_30065, A0A6H0SAK5)
  D-erythro-1-(imidazol-4-yl)glycerol 3-phosphate = 3-(imidazol-4-yl)-2-oxopropyl phosphate + H2O [RHEA:11040]
Step 7 of 9: histidinol-phosphate transaminase (EC 2.6.1.9). Genes: hisC (EXE63_30070, A0A6H0SAV3)
  L-histidinol phosphate + 2-oxoglutarate = 3-(imidazol-4-yl)-2-oxopropyl phosphate + L-glutamate [RHEA:23744]
Step 8 of 9: histidinol-phosphatase (EC 3.1.3.15). Genes: hisN (EXE63_05780, A0A6H0RZU3)
  L-histidinol phosphate + H2O = L-histidinol + phosphate [RHEA:14465]
Step 9 of 9: histidinol dehydrogenase (EC 1.1.1.23). Genes: hisD (EXE63_30075, A0A6H0SGD8)
  L-histidinol + 2 NAD(+) + H2O = L-histidine + 2 NADH + 3 H(+) [RHEA:20641]

Pathway: L-histidine biosynthesis (amino-acid biosynthesis) in Mycolicibacterium frederiksbergense.
